D-alanine biosynthesis in Parageobacillus thermantarcticus

Class: Amino-acid biosynthesis. Proteins placed by automatic annotation (unreviewed entries).

Sub-pathway: D-alanine from L-alanine
Step 1 of 1: alanine racemase (EC 5.1.1.1). Genes: SAMN05192569_104717 (A0A1I0TQG2)
  L-alanine = D-alanine [RHEA:20249]
